TLR9: predicted functional interactions
Reactome functional interaction network. Organism: Homo sapiens.

- TLR9 has a predicted functional interaction (classifier score) with TLR3 (0.91), TLR8 (0.97).